Organism: Botryotinia narcissicola. Proteins placed by automatic annotation (unreviewed entries).

Sub-pathway: glutathione from L-cysteine and L-glutamate
Step 1 of 2: glutamate--cysteine ligase (EC 6.3.2.2). Genes: BOTNAR_0120g00080 (A0A4Z1IRA8)
  L-cysteine + L-glutamate + ATP = gamma-L-glutamyl-L-cysteine + ADP + phosphate + H(+) [RHEA:13285]
Step 2 of 2: glutathione synthase (EC 6.3.2.3). Genes: BOTNAR_0062g00110 (A0A4Z1IY14)
  gamma-L-glutamyl-L-cysteine + glycine + ATP = glutathione + ADP + phosphate + H(+) [RHEA:13557]

Not placed at a step:
Other members. Genes: BOTNAR_0425g00030 (A0A4Z1HKG6)

Pathway: glutathione biosynthesis (sulfur metabolism) in Botryotinia narcissicola.
